Organism: Solanum tuberosum
Source: MapMan bin assignment (Mercator4 v7, UniTato)

Genes assigned to this bin (1):
- Soltu.DM.04G025280

MapMan bin: Protein homeostasis > ubiquitin-proteasome system > ubiquitin-fold protein conjugation > CULLIN-based E3 ubiquitin ligase activities > CUL1-based/SCF E3 ubiquitin ligase complexes > F-BOX regulatory substrate adaptor activities > substrate adaptor *(SKP2)
Identifier: 19.2.2.12.3.3.4
Parent bin: Protein homeostasis > ubiquitin-proteasome system > ubiquitin-fold protein conjugation > CULLIN-based E3 ubiquitin ligase activities > CUL1-based/SCF E3 ubiquitin ligase complexes > F-BOX regulatory substrate adaptor activities
